Organism: Paeniglutamicibacter gangotriensis Lz1y. Proteins placed by automatic annotation (unreviewed entries).

Member: tRNA-guanosine(34) preQ1 transglycosylase (EC 2.4.2.29). Genes: tgt (ADIAG_03412, M7MQQ9)
  7-aminomethyl-7-carbaguanine + guanosine(34) in tRNA = 7-aminomethyl-7-carbaguanosine(34) in tRNA + guanine [RHEA:24104]

Pathway: tRNA-queuosine biosynthesis (trna modification) in Paeniglutamicibacter gangotriensis Lz1y.
